Dimethylallyl diphosphate biosynthesis in Aspergillus ellipticus CBS 707.79

Class: Isoprenoid biosynthesis. Proteins placed by automatic annotation (unreviewed entries).

Sub-pathway: dimethylallyl diphosphate from isopentenyl diphosphate
Step 1 of 1: isopentenyl-diphosphate Delta-isomerase (EC 5.3.3.2). Genes: BO71DRAFT_184946 (A0A319CQC6), BO71DRAFT_339424 (A0A319CS94)
  isopentenyl diphosphate = dimethylallyl diphosphate [RHEA:23284]
